Terpenoid backbone biosynthesis - Methylobacterium radiodurans
KEGG pathway meti00900
Organism: Methylobacterium radiodurans (Prokaryotes > Bacteria > Alphaproteobacteria > Methylobacterium)
The steps and any description are KEGG's general ones. This genome's genes are matched to them by orthology.
Class: Metabolism > Metabolism of terpenoids and polyketides

C5 isoprenoid biosynthesis, non-mevalonate pathway (module M00096, partly present)
(1) D-Glyceraldehyde 3-phosphate + Pyruvate <=> 1-Deoxy-D-xylulose 5-phosphate. Pyruvate + D-Glyceraldehyde 3-phosphate <=> 1-Deoxy-D-xylulose 5-phosphate + CO2 (R05636, EC 2.2.1.7). Catalysed by 1-deoxy-D-xylulose-5-phosphate synthase: DK427_24610, DK427_24095.
(2) 1-Deoxy-D-xylulose 5-phosphate => 2-C-Methyl-D-erythritol 4-phosphate. 2-C-Methyl-D-erythritol 4-phosphate + NADP+ <=> 1-Deoxy-D-xylulose 5-phosphate + NADPH + H+ (R05688, EC 1.1.1.267). Catalysed by 1-deoxy-D-xylulose-5-phosphate reductoisomerase: DK427_07515.
(3) 2-C-Methyl-D-erythritol 4-phosphate => 4-(Cytidine 5'-diphospho)-2-C-methyl-D-erythritol. 2-C-Methyl-D-erythritol 4-phosphate + CTP <=> 4-(Cytidine 5'-diphospho)-2-C-methyl-D-erythritol + Diphosphate (R05633, EC 2.7.7.60). Catalysed by 2-C-methyl-D-erythritol 4-phosphate cytidylyltransferase / 2-C-methyl-D-erythritol 2,4-cyclodiphosphate synthase: ispDF (DK427_12475).
(4) 4-(Cytidine 5'-diphospho)-2-C-methyl-D-erythritol => 2-Phospho-4-(cytidine 5'-diphospho)-2-C-methyl-D-erythritol. 4-(Cytidine 5'-diphospho)-2-C-methyl-D-erythritol + ATP <=> 2-Phospho-4-(cytidine 5'-diphospho)-2-C-methyl-D-erythritol + ADP (R05634, EC 2.7.1.148). Catalysed by 4-diphosphocytidyl-2-C-methyl-D-erythritol kinase: DK427_00890.
(5) 2-Phospho-4-(cytidine 5'-diphospho)-2-C-methyl-D-erythritol => 2-C-Methyl-D-erythritol 2,4-cyclodiphosphate. 2-Phospho-4-(cytidine 5'-diphospho)-2-C-methyl-D-erythritol <=> 2-C-Methyl-D-erythritol 2,4-cyclodiphosphate + CMP (R05637, EC 4.6.1.12). Catalysed by 2-C-methyl-D-erythritol 4-phosphate cytidylyltransferase / 2-C-methyl-D-erythritol 2,4-cyclodiphosphate synthase: ispDF.
(6) 2-C-Methyl-D-erythritol 2,4-cyclodiphosphate => 1-Hydroxy-2-methyl-2-butenyl 4-diphosphate. 2-C-Methyl-D-erythritol 2,4-cyclodiphosphate + 2 Reduced ferredoxin <=> 1-Hydroxy-2-methyl-2-butenyl 4-diphosphate + H2O + 2 Oxidized ferredoxin (R08689, EC 1.17.7.1). Catalysed by (E)-4-hydroxy-3-methylbut-2-enyl-diphosphate synthase: ispG (DK427_01140). Alternatively: 1-Hydroxy-2-methyl-2-butenyl 4-diphosphate + H2O + Oxidized flavodoxin <=> 2-C-Methyl-D-erythritol 2,4-cyclodiphosphate + Reduced flavodoxin (R10859, EC 1.17.7.3). Catalysed by (E)-4-hydroxy-3-methylbut-2-enyl-diphosphate synthase: ispG.
(7) 1-Hydroxy-2-methyl-2-butenyl 4-diphosphate => Isopentenyl diphosphate. 1-Hydroxy-2-methyl-2-butenyl 4-diphosphate + 2 Reduced ferredoxin + 2 H+ <=> Isopentenyl diphosphate + 2 Oxidized ferredoxin + H2O (R05884, EC 1.17.7.4). Catalysed by 4-hydroxy-3-methylbut-2-en-1-yl diphosphate reductase: DK427_03330.
(8) Isopentenyl diphosphate <=> Dimethylallyl diphosphate. Reaction R01123. No gene is listed for this step.

C10-C20 isoprenoid biosynthesis, bacteria (module M00364, partly present)
(1) Dimethylallyl diphosphate + Isopentenyl diphosphate => Geranyl diphosphate. Dimethylallyl diphosphate + Isopentenyl diphosphate <=> Diphosphate + Geranyl diphosphate (R01658, EC 2.5.1.1). Catalysed by farnesyl diphosphate synthase: DK427_21775; geranylgeranyl diphosphate synthase, type II: DK427_17910.
(2) Geranyl diphosphate + Isopentenyl diphosphate => trans,trans-Farnesyl diphosphate. Geranyl diphosphate + Isopentenyl diphosphate <=> Diphosphate + trans,trans-Farnesyl diphosphate (R02003, EC 2.5.1.10). Catalysed by farnesyl diphosphate synthase: DK427_21775; geranylgeranyl diphosphate synthase, type II: DK427_17910.
(3) trans,trans-Farnesyl diphosphate + Isopentenyl diphosphate => Geranylgeranyl diphosphate. trans,trans-Farnesyl diphosphate + Isopentenyl diphosphate <=> Diphosphate + Geranylgeranyl diphosphate (R02061, EC 2.5.1.29). Catalysed by geranylgeranyl diphosphate synthase, type II: DK427_17910.

Further reactions
* Acetyl-CoA <=> Acetoacetyl-CoA. 2 Acetyl-CoA <=> CoA + Acetoacetyl-CoA (R00238, EC 2.3.1.9). Catalysed by acetyl-CoA C-acetyltransferase: DK427_13055, DK427_11265, DK427_05735, DK427_02330.
* 1-Hydroxy-2-methyl-2-butenyl 4-diphosphate => Dimethylallyl diphosphate. Dimethylallyl diphosphate + 2 Oxidized ferredoxin + H2O <=> 1-Hydroxy-2-methyl-2-butenyl 4-diphosphate + 2 Reduced ferredoxin + 2 H+ (R08210, EC 1.17.7.4). Catalysed by 4-hydroxy-3-methylbut-2-en-1-yl diphosphate reductase: DK427_03330.
* trans,trans-Farnesyl diphosphate => di-trans,poly-cis-Undecaprenyl diphosphate. trans,trans-Farnesyl diphosphate + 8 Isopentenyl diphosphate <=> di-trans,poly-cis-Undecaprenyl diphosphate + 8 Diphosphate (R06447, EC 2.5.1.31). Catalysed by undecaprenyl diphosphate synthase: uppS (DK427_25500).
* trans,trans-Farnesyl diphosphate => all-trans-Octaprenyl diphosphate. trans,trans-Farnesyl diphosphate + 5 Isopentenyl diphosphate <=> all-trans-Octaprenyl diphosphate + 5 Diphosphate (R09248, EC 2.5.1.90). Catalysed by octaprenyl-diphosphate synthase: DK427_00895.
* Geranylgeranyl diphosphate => Phytyl diphosphate. Geranylgeranyl diphosphate + 3 H+ + 3 NADPH <=> Phytyl diphosphate + 3 NADP+ (R02063, EC 1.3.1.83). Catalysed by geranylgeranyl diphosphate/geranylgeranyl-bacteriochlorophyllide a reductase: DK427_18055.
